Agmatine biosynthesis in Kushneria konosiri

Class: Amine and polyamine biosynthesis. Proteins placed by automatic annotation (unreviewed entries).

Sub-pathway: agmatine from L-arginine
Step 1 of 1: arginine decarboxylase (EC 4.1.1.19). Genes: speA (B9G99_08595, A0A2Z2HBT0)
  L-arginine + H(+) = agmatine + CO2 [RHEA:17641]
